Organism: Halodesulfurarchaeum formicicum. Proteins placed by automatic annotation (unreviewed entries).

Member: purine-nucleoside phosphorylase (EC 2.4.2.1). Genes: mtaP (HSR6_1492, A0A1J1ADY4)
  a purine D-ribonucleoside + phosphate = a purine nucleobase + alpha-D-ribose 1-phosphate [RHEA:19805]

Pathway: purine nucleoside salvage (purine metabolism) in Halodesulfurarchaeum formicicum.
